DNA damage response > DNA-protein crosslink (DPC) repair > protein component peptidase (WSS1a)
Carica papaya, MapMan bin assignment (PLAZA 5.0)

Identifier: 14.10.2
Parent bin: DNA damage response > DNA-protein crosslink (DPC) repair

Genes assigned to this bin (1):
- Cpa.g.sc12.172
